Hexose metabolism in Petrotoga sibirica

Class: Carbohydrate metabolism. Proteins placed by automatic annotation (unreviewed entries).

Member: aldose 1-epimerase (EC 5.1.3.3). Genes: C8D74_10950 (A0A4R8ER83)
  alpha-D-glucose = beta-D-glucose [RHEA:10264]
